AGORA2 Guyana massiliensis LF 3: Thiamine metabolism
Organism: Guyana massiliensis LF 3
6 reactions and 7 genes.
Reactions are grouped by the subsystem they have in other AGORA2 strains.

- ATP + L-cysteine + 1-deoxy-D-xylulose 5-phosphate + L-tyrosine → 4-Hydroxy-benzyl alcohol + 4-Methyl-5-(2-phosphoethyl)-thiazole + L-alanine + AMP + CO2 + H2O + H+ + Diphosphate in the cytoplasm. thiazole phosphate synthesis, encoded by unknown genes and (Guyana_massiliensis_LF_3.RAST.CDS.1414 or Guyana_massiliensis_LF_3.RAST.CDS.404 or Guyana_massiliensis_LF_3.RAST.CDS.1566) and unknown gene.
- ATP + Thiamin → AMP + H+ + Thiamine diphosphate in the cytoplasm. Thiamin Pyrophosphokinase (Ec 2.7.6.2), encoded by Guyana_massiliensis_LF_3.RAST.CDS.196.
- H2O + Thiamin → 4-Amino-5-hydroxymethyl-2-methylpyrimidine + 4-Methyl-5-(2-hydroxyethyl)-thiazole + H+ in the cytoplasm. thiaminase (EC 3.5.99.2), encoded by Guyana_massiliensis_LF_3.RAST.CDS.2180.
- 4-Amino-5-hydroxymethyl-2-methylpyrimidine + ATP → 4-Amino-2-methyl-5-phosphomethylpyrimidine + ADP + H+ in the cytoplasm. hydroxymethylpyrimidine kinase (ATP) (EC 2.7.1.49), encoded by Guyana_massiliensis_LF_3.RAST.CDS.1148.
- 4-Amino-2-methyl-5-phosphomethylpyrimidine + ATP → 2-Methyl-4-amino-5-hydroxymethylpyrimidine diphosphate + ADP in the cytoplasm. phosphomethylpyrimidine kinase (EC 2.7.4.7), encoded by Guyana_massiliensis_LF_3.RAST.CDS.1148.
- 4-Methyl-5-(2-hydroxyethyl)-thiazole + ATP → 4-Methyl-5-(2-phosphoethyl)-thiazole + ADP + H+ in the cytoplasm. hydroxyethylthiazole kinase (EC 2.7.1.50), encoded by Guyana_massiliensis_LF_3.RAST.CDS.2181.